2-deoxy-D-ribose 1-phosphate degradation in Egibacter rhizosphaerae

Class: Carbohydrate degradation. Proteins placed by automatic annotation (unreviewed entries).

Sub-pathway: D-glyceraldehyde 3-phosphate and acetaldehyde from 2-deoxy-alpha-D-ribose 1-phosphate
Step 2 of 2: deoxyribose-phosphate aldolase (EC 4.1.2.4). Genes: deoC (ER308_02880, A0A411YKY5)
  2-deoxy-D-ribose 5-phosphate = D-glyceraldehyde 3-phosphate + acetaldehyde [RHEA:12821]
